Organism: Hordeum vulgare
Source: MapMan bin assignment (PLAZA 5.0)

Subunit alpha (1):
Horvu_MOREX_6H01G302600

Subunit gamma (1):
Horvu_MOREX_2H01G312200

Subunit delta (1):
Horvu_MOREX_6H01G466800

Subunit epsilon (1):
Horvu_MOREX_Un01G093400

MapMan bin: Photosynthesis > photophosphorylation > ATP synthase complex > peripheral CF1 subcomplex
Identifier: 1.1.9.2
Parent bin: Photosynthesis > photophosphorylation > ATP synthase complex
Child terms with annotated genes: Photosynthesis > photophosphorylation > ATP synthase complex > peripheral CF1 subcomplex > subunit alpha (1); Photosynthesis > photophosphorylation > ATP synthase complex > peripheral CF1 subcomplex > subunit gamma (1); Photosynthesis > photophosphorylation > ATP synthase complex > peripheral CF1 subcomplex > subunit delta (1); Photosynthesis > photophosphorylation > ATP synthase complex > peripheral CF1 subcomplex > subunit epsilon (1)
